Glutamine biosynthesis in Turicibacter H121

Genome GCF_001543345.1 (Erysipelotrichia); 4 of 6 orthologous groups present.

- GlnA, Glutamine synthetase (COG0174; EC 6.3.1.2): AT726_RS05000 (WP_068759173.1, 445 aa)
  L-glutamate + NH4(+) + ATP = L-glutamine + ADP + phosphate + H(+)
- GltB1, Glutamate synthase domain 1 (COG0067; EC 1.4.1.13): AT726_RS08595 (WP_068759394.1, 1386 aa)
  2 L-glutamate + NADP(+) = L-glutamine + 2-oxoglutarate + NADPH + H(+)
- GltB2, Glutamate synthase domain 2 (COG0069; EC 1.4.1.13): AT726_RS08595 (WP_068759394.1, 1386 aa)
  2 L-glutamate + NADP(+) = L-glutamine + 2-oxoglutarate + NADPH + H(+)
- GltB3, Glutamate synthase domain 3 (COG0070; EC 1.4.1.13): AT726_RS08595 (WP_068759394.1, 1386 aa)
  2 L-glutamate + NADP(+) = L-glutamine + 2-oxoglutarate + NADPH + H(+)
Not found in this genome: GdhA (COG0334), GltD (COG0493)
